One subsystem of pAo_NRRL_3483 (panAsp-GEM), a genome-scale metabolic model of Aspergillus oryzae: 22 reactions and 15 genes.

1. Amino acid permease
   L-alanine [extracellular] => L-alanine [cytoplasm]
   Genes: cluster_2633 or cluster_3077 or cluster_6259 or cluster_6387 or cluster_7037

2. Amino acid permease
   L-arginine [extracellular] => L-arginine [cytoplasm]
   Genes: cluster_2633 or cluster_3077 or cluster_6259 or cluster_7037

3. Amino acid permease
   L-asparagine [extracellular] => L-asparagine [cytoplasm]
   Genes: cluster_2633 or cluster_3077 or cluster_6259 or cluster_6387 or cluster_7037

4. Amino acid permease
   L-aspartate [extracellular] => L-aspartate [cytoplasm]
   Genes: cluster_1920 or cluster_2633 or cluster_3077 or cluster_6259 or cluster_6387 or cluster_7037

5. Amino acid permease
   L-cysteine [extracellular] => L-cysteine [cytoplasm]
   Genes: cluster_2633 or cluster_3077 or cluster_6259 or cluster_7037

6. Amino acid permease
   glycine [extracellular] => glycine [cytoplasm]
   Genes: cluster_2633 or cluster_3077 or cluster_6259 or cluster_6387 or cluster_7037

7. Amino acid permease
   L-glutamate [extracellular] => L-glutamate [cytoplasm]
   Genes: cluster_1920 or cluster_2633 or cluster_3077 or cluster_6259 or cluster_6387 or cluster_7037

8. Amino acid permease
   L-glutamine [extracellular] => L-glutamine [cytoplasm]
   Genes: cluster_2633 or cluster_3077 or cluster_6259 or cluster_6387 or cluster_7037

9. Amino acid permease
   L-histidine [extracellular] => L-histidine [cytoplasm]
   Genes: cluster_2633 or cluster_3077 or cluster_6259 or cluster_7037

10. Amino acid permease
   L-isoleucine [extracellular] => L-isoleucine [cytoplasm]
   Genes: cluster_2633 or cluster_3077 or cluster_6259 or cluster_7037

11. Amino acid permease
   L-leucine [extracellular] => L-leucine [cytoplasm]
   Genes: cluster_2633 or cluster_3077 or cluster_6259 or cluster_7037

12. Amino acid permease
   L-methionine [extracellular] => L-methionine [cytoplasm]
   Genes: cluster_2633 or cluster_3077 or cluster_6259 or cluster_6458 or cluster_7037

13. Amino acid permease
   L-phenylalanine [extracellular] => L-phenylalanine [cytoplasm]
   Genes: cluster_2633 or cluster_3077 or cluster_6259 or cluster_7037

14. Amino acid permease
   L-proline [extracellular] => L-proline [cytoplasm]
   Genes: cluster_1308 or cluster_2633 or cluster_3077 or cluster_6259 or cluster_6820 or cluster_6993 or cluster_7037 or cluster_7151

15. Amino acid permease
   L-tryptophan [extracellular] => L-tryptophan [cytoplasm]
   Genes: cluster_2633 or cluster_3077 or cluster_6259 or cluster_7037

16. Amino acid permease
   L-tyrosine [extracellular] => L-tyrosine [cytoplasm]
   Genes: cluster_2633 or cluster_3077 or cluster_6259 or cluster_7037

17. Amino acid permease
   L-valine [extracellular] => L-valine [cytoplasm]
   Genes: cluster_2633 or cluster_3077 or cluster_6259 or cluster_7037

18. Amino acid permease
   L-serine [extracellular] => L-serine [cytoplasm]
   Genes: cluster_1920 or cluster_2633 or cluster_3077 or cluster_6259 or cluster_6387 or cluster_7037

19. Amino acid permease
   L-threonine [extracellular] => L-threonine [cytoplasm]
   Genes: cluster_2633 or cluster_3077 or cluster_6259 or cluster_7037

20. Amino acid permease
   L-lysine [extracellular] => L-lysine [cytoplasm]
   Genes: cluster_1613 or cluster_2633 or cluster_3077 or cluster_6259 or cluster_7037

21. Gaba specific permease
   gamma-aminobutyrate [extracellular] => gamma-aminobutyrate [cytoplasm]
   Genes: cluster_1870 or cluster_2940

22. Choline transport protein
   choline [extracellular] => choline [cytoplasm]
   Genes: cluster_443

Subsystem: Transport, plasma membrane (Amino acids)